Tetrahydrofolate interconversion in Pontibacter akesuensis

Class: One-carbon metabolism. Proteins placed by automatic annotation (unreviewed entries).

Member: glycine hydroxymethyltransferase (EC 2.1.2.1). Genes: glyA (SAMN04487941_1886, A0A1I7I3K1)
  (6R)-5,10-methylene-5,6,7,8-tetrahydrofolate + glycine + H2O = (6S)-5,6,7,8-tetrahydrofolate + L-serine [RHEA:15481]
Member: methylenetetrahydrofolate reductase (NADH) (EC 1.5.1.54); methylenetetrahydrofolate reductase [NAD(P)H] (EC 1.5.1.20). Genes: SAMN04487941_1938 (A0A1I7I5U1)
  (6S)-5-methyl-5,6,7,8-tetrahydrofolate + NAD(+) = (6R)-5,10-methylene-5,6,7,8-tetrahydrofolate + NADH + H(+) [RHEA:19821]
Member: methylenetetrahydrofolate dehydrogenase (NADP(+)) (EC 1.5.1.5); methenyltetrahydrofolate cyclohydrolase (EC 3.5.4.9). Genes: folD (SAMN04487941_0468, A0A1I7FU52)
  (6R)-5,10-methylene-5,6,7,8-tetrahydrofolate + NADP(+) = (6R)-5,10-methenyltetrahydrofolate + NADPH [RHEA:22812]
  (6R)-5,10-methenyltetrahydrofolate + H2O = (6R)-10-formyltetrahydrofolate + H(+) [RHEA:23700]
